alpha-Linolenic acid metabolism - Desulfuromonas soudanensis
KEGG pathway des00592
Organism: Desulfuromonas soudanensis (Prokaryotes > Bacteria > Thermodesulfobacteriota > Desulfuromonas)
Projected from a reference pathway through KEGG orthologs, so not all of it need apply to this organism.
Class: Metabolism > Lipid metabolism

Reactions
- 3-Oxo-OPC8-CoA => OPC6-CoA. OPC6-CoA + Acetyl-CoA <=> CoA + 3-Oxo-OPC8-CoA (R07891, EC 2.3.1.16). Catalysed by acetyl-CoA acyltransferase: DSOUD_2007, DSOUD_2215.
- 3-Oxo-OPC6-CoA => OPC4-CoA. OPC4-CoA + Acetyl-CoA <=> CoA + 3-Oxo-OPC6-CoA (R07895, EC 2.3.1.16). Catalysed by acetyl-CoA acyltransferase: DSOUD_2007, DSOUD_2215.
- 3-Oxo-OPC4-CoA => (+)-7-Isojasmonic acid CoA. (+)-7-Isojasmonic acid CoA + Acetyl-CoA <=> CoA + 3-Oxo-OPC4-CoA (R07899, EC 2.3.1.16). Catalysed by acetyl-CoA acyltransferase: DSOUD_2007, DSOUD_2215.
- Phosphatidylcholine => (9Z,12Z,15Z)-Octadecatrienoic acid. Phosphatidylcholine + H2O <=> 1-Acyl-sn-glycero-3-phosphocholine + (9Z,12Z,15Z)-Octadecatrienoic acid (R07859, EC 3.1.1.4). Catalysed by phospholipase A1/A2: DSOUD_3240.
- Phosphatidylcholine => (9Z,12Z,15Z)-Octadecatrienoic acid. Phosphatidylcholine + H2O <=> 2-Acyl-sn-glycero-3-phosphocholine + (9Z,12Z,15Z)-Octadecatrienoic acid (R07860, EC 3.1.1.32). Catalysed by phospholipase A1/A2: DSOUD_3240.
